A KEGG organism pathway
Organism: Lepisosteus oculatus (spotted gar) (Eukaryotes > Animals > Fishes > other Actinopterygii)
Derived from the reference map by orthology, which does not show that the pathway is active here.

Reactions:
* L-Tyrosine => L-Tyrosyl-tRNA(Tyr). ATP + L-Tyrosine + tRNA(Tyr) <=> AMP + Diphosphate + L-Tyrosyl-tRNA(Tyr) (R02918, EC 6.1.1.1). Catalysed by tyrosyl-tRNA synthetase: yars1 (102687693), yars2 (102688250).
* L-Alanine => L-Alanyl-tRNA. ATP + L-Alanine + tRNA(Ala) <=> AMP + Diphosphate + L-Alanyl-tRNA (R03038, EC 6.1.1.7). Catalysed by alanyl-tRNA synthetase: aars2 (102686489).
* L-Arginine => L-Arginyl-tRNA(Arg). ATP + L-Arginine + tRNA(Arg) <=> AMP + Diphosphate + L-Arginyl-tRNA(Arg) (R03646, EC 6.1.1.19). Catalysed by arginyl-tRNA synthetase: rars2 (102688498), rars1 (102690399).
* L-Asparagine => L-Asparaginyl-tRNA(Asn). ATP + L-Asparagine + tRNA(Asn) <=> AMP + Diphosphate + L-Asparaginyl-tRNA(Asn) (R03648, EC 6.1.1.22). Catalysed by asparaginyl-tRNA synthetase: nars2 (102694924), nars1 (102695764).
* L-Asparaginyl-tRNA(Asn) => L-Aspartyl-tRNA(Asn). L-Asparaginyl-tRNA(Asn) + L-Glutamate + Orthophosphate + ADP <=> L-Aspartyl-tRNA(Asn) + L-Glutamine + ATP + H2O (R04212, EC 6.3.5.6). Catalysed by aspartyl-tRNA(Asn)/glutamyl-tRNA(Gln) amidotransferase subunit A: qrsl1 (102685298); aspartyl-tRNA(Asn)/glutamyl-tRNA(Gln) amidotransferase subunit B: gatb (102683441); aspartyl-tRNA(Asn)/glutamyl-tRNA(Gln) amidotransferase subunit C: gatc (102693385).
* L-Cysteine => L-Cysteinyl-tRNA(Cys). ATP + L-Cysteine + tRNA(Cys) <=> AMP + Diphosphate + L-Cysteinyl-tRNA(Cys) (R03650, EC 6.1.1.16). Catalysed by cysteinyl-tRNA synthetase: cars2 (102683826), cars1 (102688211).
* L-Glutamine => Glutaminyl-tRNA. ATP + L-Glutamine + tRNA(Gln) <=> AMP + Diphosphate + Glutaminyl-tRNA (R03652, EC 6.1.1.18). Catalysed by glutaminyl-tRNA synthetase: qars1 (102698411).
* Glutaminyl-tRNA => L-Glutamyl-tRNA(Gln). Glutaminyl-tRNA + L-Glutamate + Orthophosphate + ADP <=> L-Glutamyl-tRNA(Gln) + L-Glutamine + ATP + H2O (R03905, EC 6.3.5.7). Catalysed by aspartyl-tRNA(Asn)/glutamyl-tRNA(Gln) amidotransferase subunit A: qrsl1; aspartyl-tRNA(Asn)/glutamyl-tRNA(Gln) amidotransferase subunit B: gatb; aspartyl-tRNA(Asn)/glutamyl-tRNA(Gln) amidotransferase subunit C: gatc.
* Glycine => Glycyl-tRNA(Gly). ATP + Glycine + tRNA(Gly) <=> AMP + Diphosphate + Glycyl-tRNA(Gly) (R03654, EC 6.1.1.14). Catalysed by glycyl-tRNA synthetase: gars1 (102683810).
* L-Histidine => L-Histidyl-tRNA(His). ATP + L-Histidine + tRNA(His) <=> AMP + Diphosphate + L-Histidyl-tRNA(His) (R03655, EC 6.1.1.21). Catalysed by histidyl-tRNA synthetase: hars (102697811).
* L-Isoleucine => L-Isoleucyl-tRNA(Ile). ATP + L-Isoleucine + tRNA(Ile) <=> AMP + Diphosphate + L-Isoleucyl-tRNA(Ile) (R03656, EC 6.1.1.5). Catalysed by isoleucyl-tRNA synthetase: iars1 (102689259).
* L-Leucine => L-Leucyl-tRNA. ATP + L-Leucine + tRNA(Leu) <=> AMP + Diphosphate + L-Leucyl-tRNA (R03657, EC 6.1.1.4). Catalysed by leucyl-tRNA synthetase: lars1b (102692002), lars2 (102698025).
* L-Lysine => L-Lysyl-tRNA. ATP + L-Lysine + tRNA(Lys) <=> AMP + Diphosphate + L-Lysyl-tRNA (R03658, EC 6.1.1.6). Catalysed by lysyl-tRNA synthetase, class II: 102684218, kars1 (102697072).
* L-Methionine => L-Methionyl-tRNA. ATP + L-Methionine + tRNA(Met) <=> AMP + Diphosphate + L-Methionyl-tRNA (R03659, EC 6.1.1.10). Catalysed by methionyl-tRNA synthetase: mars1 (102684256), mars2 (102690132).
* L-Methionyl-tRNA + 10-Formyltetrahydrofolate <=> Tetrahydrofolate + N-Formylmethionyl-tRNA (R03940, EC 2.1.2.9). Catalysed by methionyl-tRNA formyltransferase: mtfmt (102693683).
* L-Phenylalanine => L-Phenylalanyl-tRNA(Phe). ATP + L-Phenylalanine + tRNA(Phe) <=> AMP + Diphosphate + L-Phenylalanyl-tRNA(Phe) (R03660, EC 6.1.1.20). Catalysed by phenylalanyl-tRNA synthetase alpha chain: fars2 (102692349), farsa (102695782); phenylalanyl-tRNA synthetase beta chain: farsb (102686161).
* L-Proline => L-Prolyl-tRNA(Pro). ATP + L-Proline + tRNA(Pro) <=> AMP + Diphosphate + L-Prolyl-tRNA(Pro) (R03661, EC 6.1.1.15). Catalysed by prolyl-tRNA synthetase: pars2 (102695739).
* L-Serine => L-Seryl-tRNA(Ser). ATP + L-Serine + tRNA(Ser) <=> AMP + Diphosphate + L-Seryl-tRNA(Ser) (R03662, EC 6.1.1.11). Catalysed by seryl-tRNA synthetase: sars2 (102683231), sars1 (102691593).
* L-Threonine => L-Threonyl-tRNA(Thr). ATP + L-Threonine + tRNA(Thr) <=> AMP + Diphosphate + L-Threonyl-tRNA(Thr) (R03663, EC 6.1.1.3). Catalysed by threonyl-tRNA synthetase: tars1 (102682420), tars3 (102695844).
* L-Tryptophan => L-Tryptophanyl-tRNA(Trp). ATP + L-Tryptophan + tRNA(Trp) <=> AMP + Diphosphate + L-Tryptophanyl-tRNA(Trp) (R03664, EC 6.1.1.2). Catalysed by tryptophanyl-tRNA synthetase: wars2 (102685967), wars1 (102699084).
* L-Valine => L-Valyl-tRNA(Val). ATP + L-Valine + tRNA(Val) <=> AMP + Diphosphate + L-Valyl-tRNA(Val) (R03665, EC 6.1.1.9). Catalysed by valyl-tRNA synthetase: vars1 (102692024).
* L-Aspartate => L-Aspartyl-tRNA(Asp). tRNA(Asp) + L-Aspartate + ATP <=> L-Aspartyl-tRNA(Asp) + Diphosphate + AMP (R05577, EC 6.1.1.12). Catalysed by aspartyl-tRNA synthetase: dars2 (102682987); aspartyl-tRNA synthetase: dars1 (102684021).
* L-Glutamate => L-Glutamyl-tRNA(Glu). tRNA(Glu) + L-Glutamate + ATP <=> L-Glutamyl-tRNA(Glu) + Diphosphate + AMP (R05578, EC 6.1.1.17). Catalysed by glutamyl-tRNA synthetase: ears2 (102692500).
* L-Serine => L-Seryl-tRNA(Sec). ATP + L-Serine + tRNA(Sec) <=> AMP + Diphosphate + L-Seryl-tRNA(Sec) (R08218, EC 6.1.1.11). Catalysed by seryl-tRNA synthetase: sars2, sars1.
* L-Seryl-tRNA(Sec) => O-Phosphoseryl-tRNA(Sec). L-Seryl-tRNA(Sec) + ATP <=> O-Phosphoseryl-tRNA(Sec) + ADP (R08223, EC 2.7.1.164). Catalysed by O-phosphoseryl-tRNA(Sec) kinase: pstk (102696251).
* O-Phosphoseryl-tRNA(Sec) => L-Selenocysteinyl-tRNA(Sec). O-Phosphoseryl-tRNA(Sec) + Selenophosphoric acid + H2O <=> L-Selenocysteinyl-tRNA(Sec) + 2 Orthophosphate (R08224, EC 2.9.1.2). Catalysed by O-phospho-L-seryl-tRNASec:L-selenocysteinyl-tRNA synthase: sepsecs (102697287).

Other genes on the map:
* KEF94_t08 (64986266): tRNA Ala [K14218]
* KEF94_t16 (64986257): tRNA Arg [K14219]
* KEF94_t09 (64986267): tRNA Asn [K14220]
* KEF94_t13 (64986270): tRNA Asp [K14221]
* KEF94_t10 (64986268): tRNA Cys [K14222]
* KEF94_t05 (64986264): tRNA Gln [K14223]
* KEF94_t20 (64986259): tRNA Glu [K14224]
* KEF94_t15 (64986253): tRNA Gly [K14225]
* KEF94_t17 (64986258): tRNA His [K14226]
* KEF94_t04 (64986255): tRNA Ile [K14227]
* KEF94_t14 (64986252): tRNA Lys [K14229]
* KEF94_t06 (64986265): tRNA Met [K14230]
* KEF94_t01 (64986274): tRNA Phe [K14231]
* KEF94_t22 (64986273): tRNA Pro [K14232]
* KEF94_t12 (64986251): tRNA Ser [K14233]
* KEF94_t21 (64986254): tRNA Thr [K14234]
* KEF94_t07 (64986256): tRNA Trp [K14235]
* KEF94_t11 (64986269): tRNA Tyr [K14236]

This pathway is Aminoacyl-tRNA biosynthesis - Lepisosteus oculatus (spotted gar).
KEGG pathway loc00970
Class: Genetic Information Processing > Translation
